Tricarboxylic acid cycle in candidate division MSBL1 archaeon SCGC-AAA259O05

Class: Carbohydrate metabolism. Proteins placed by automatic annotation (unreviewed entries).

Sub-pathway: isocitrate from oxaloacetate
Step 1 of 2: citrate synthase (unknown stereospecificity) (EC 2.3.3.16); citrate (Si)-synthase (EC 2.3.3.1). Genes: AKJ41_05845 (A0A133UYD3), AKJ41_01065 (A0A133V542)
  oxaloacetate + acetyl-CoA + H2O = citrate + CoA + H(+) [RHEA:16845]
